EMBL GEMs Thermaerobacter marianensis DSM 12885: Pyrimidine catabolism
Organism: Thermaerobacter marianensis DSM 12885
3 reactions and 3 genes.
The model file names no subsystems; reactions are grouped by the subsystem or pathway that their identifiers have in BiGG, VMH, KEGG or MetaCyc, so a group may be only a fragment of its pathway.

reaction | equation | compartment | EC | gene rule | PMID
Dihydropyrimidinase (5,6-dihydrouracil) | 5,6-dihydrouracil + H2O -> H+ + N-Carbamoyl-beta-alanine | cytosol | 3.5.2.2 | WP_013496260.1 or WP_013496324.1 | -
B-ureidopropionase | 2 H+ + H2O + N-Carbamoyl-beta-alanine -> Beta-Alanine + CO2 + Ammonium | cytosol | 3.5.1.6 | WP_013496204.1 | -
Dihydrouracil dehydrogenase (NADP) | 5,6-dihydrouracil + Nicotinamide adenine dinucleotide phosphate <-> H+ + Nicotinamide adenine dinucleotide phosphate - reduced + Uracil | cytosol | 1.3.1.2 | - | -